A KEGG organism pathway
Organism: Actinomyces weissii (Prokaryotes > Bacteria > Actinomycetota > Actinomyces)
Genes are placed on KEGG's reference pathway by orthology. The organism may not use every step.

[Interactions and regulation (reference wiring, genes placed by orthology)]
* Lipopolysaccharide is linked to JG540_08100 [wzm] (relation type not given).
* Thiamine is linked to the complex of JG540_00625 [thiQ] + JG540_00620 [thiP] + JG540_00615 [thiB] (relation type not given).
* Fe3+ is linked to the complex of JG540_00700 [afuC] + JG540_00705 [afuB] + JG540_00710 [afuA] (relation type not given).
* Lipoprotein is linked to JG540_03815 [lolD] (relation type not given).
* Maltose/Maltodextrin is linked to ugpC (relation type not given).
* Betaine/Choline/L-Proline is linked to the complex of JG540_03270 [opuA] + JG540_03275 [opuBD]/JG540_03280 [opuBD] + JG540_03285 [opuC] (relation type not given).
* Galactose oligosaccharide/Cyclomaltodextrin/Maltodextrin is linked to ugpC (relation type not given).
* Melibiose/Raffinose/Isomaltotriose is linked to the complex of ugpC + JG540_07595 [msmG]/JG540_09920 [msmG] + JG540_07600 [msmF]/JG540_09915 [msmF] + JG540_07605 [msmE]/JG540_09910 [msmE] (relation type not given).
* Mannitol/D-Sorbitol is linked to ugpC (relation type not given).
* D-Methionine is linked to the complex of JG540_00545 [metN] + JG540_00550 [metI] + JG540_00555 [metQ] (relation type not given).
* Sucrose/Maltose/alpha,alpha-Trehalose is linked to the complex of JG540_09715 [aglE] + ugpC (relation type not given).
* Glutathione is linked to the complex of JG540_08530 [gsiA] + JG540_08535 [gsiD] + JG540_08540 [gsiC] + JG540_08525 [gsiB] (relation type not given).
* Cellobiose is linked to ugpC (relation type not given).
* Chitobiose is linked to the complex of JG540_09685 [chiG] + JG540_09690 [chiF] + JG540_09695 [chiE] (relation type not given).
* alpha-1,5-L-Arabinobiose/alpha-1,5-L-Arabinotriose/alpha-1,5-L-Arabinotetraose is linked to ugpC (relation type not given).
* Chitobiose is linked to ugpC (relation type not given).
* D-Glucose/D-Mannose is linked to the complex of ugpC + JG540_07520 [gtsC] + JG540_07525 [gtsB] + JG540_07530 [gtsA] (relation type not given).
* Adenosine/Inosine/Uridine is linked to the complex of JG540_07285 [bmpA] + JG540_07270 [nupC] + JG540_07275 [nupB] (relation type not given).
* Zinc cation is linked to the complex of JG540_06090 [znuC] + JG540_06095 [znuB] + JG540_06085 [znuA] (relation type not given).
* Zinc cation/Manganese/Fe2+ is linked to the complex of JG540_09465 [troB] + JG540_09475 [troD] + JG540_09470 [troC] + JG540_09460 [troA] (relation type not given).
* AI-2/D-Ribose/D-Xylose is linked to the complex of JG540_02785 [rbsA] + JG540_02790 [rbsC] + JG540_02795 [rbsB] (relation type not given).
* Biotin is linked to JG540_08550 [bioY] (relation type not given).
* Biotin is linked to JG540_08550 [bioY] (relation type not given).

[Genes]
* JG540_00710: ABC transporter substrate-binding protein [K02012]
* JG540_00705: iron ABC transporter permease [K02011]
* JG540_00700: ABC transporter ATP-binding protein [K02010; EC 7.2.2.7]
* JG540_00615: thiamine ABC transporter substrate-binding protein [K02064]
* JG540_00620: iron ABC transporter permease [K02063]
* JG540_00625: ABC transporter ATP-binding protein [K02062; EC 7.6.2.15]
* JG540_03285: ABC transporter substrate-binding protein [K05845]
* JG540_03275: ABC transporter permease subunit [K05846]
* JG540_03280: ABC transporter permease [K05846]
* JG540_03270: ATP-binding cassette domain-containing protein [K05847; EC 7.6.2.9]
* ugpC (JG540_01045): sn-glycerol-3-phosphate ABC transporter ATP-binding protein UgpC [K10112; EC 7.5.2.-]
* JG540_07605: extracellular solute-binding protein [K10117]
* JG540_09910: carbohydrate ABC transporter substrate-binding protein [K10117]
* JG540_07600: sugar ABC transporter permease [K10118]
* JG540_09915: sugar ABC transporter permease [K10118]
* JG540_07595: carbohydrate ABC transporter permease [K10119]
* JG540_09920: carbohydrate ABC transporter permease [K10119]
* JG540_09715: carbohydrate ABC transporter substrate-binding protein [K10232]
* JG540_09695: extracellular solute-binding protein [K17244]
* JG540_09690: sugar ABC transporter permease [K17245]
* JG540_09685: carbohydrate ABC transporter permease [K17246]
* JG540_07285: BMP family ABC transporter substrate-binding protein [K07335]
* JG540_07275: ABC transporter permease [K23535]
* JG540_07270: ABC transporter permease [K23536]
* JG540_07530: carbohydrate ABC transporter substrate-binding protein [K17315]
* JG540_07525: sugar ABC transporter permease [K17316]
* JG540_07520: carbohydrate ABC transporter permease [K17317]
* JG540_02795: ABC transporter substrate-binding protein [K10439]
* JG540_02790: ABC transporter permease [K10440]
* JG540_02785: sugar ABC transporter ATP-binding protein [K10441; EC 7.5.2.7]
* JG540_00555: ABC transporter [K02073]
* JG540_00550: ABC transporter permease [K02072]
* JG540_00545: ATP-binding cassette domain-containing protein [K02071]
* JG540_08525: ABC transporter family substrate-binding protein [K13889]
* JG540_08540: ABC transporter permease [K13890]
* JG540_08535: ABC transporter permease [K13891]
* JG540_08530: ABC transporter ATP-binding protein [K13892]
* JG540_06085: zinc ABC transporter substrate-binding protein [K09815]
* JG540_06095: metal ABC transporter permease [K09816]
* JG540_06090: metal ABC transporter ATP-binding protein [K09817; EC 7.2.2.20]
* JG540_09460: zinc ABC transporter substrate-binding protein [K11707]
* JG540_09470: metal ABC transporter permease [K11708]
* JG540_09475: metal ABC transporter permease [K11709]
* JG540_09465: metal ABC transporter ATP-binding protein [K11710; EC 7.2.2.5]
* JG540_08550: biotin transporter BioY [K03523]
* JG540_08100: ABC transporter permease [K09690]
* JG540_06240: ABC transporter permease [K20460]
* JG540_06245: ABC transporter permease [K20461]
* JG540_06235: ATP-binding cassette domain-containing protein [K20459]
* JG540_06980: ATP-binding cassette domain-containing protein [K20490]
* JG540_03815: ABC transporter ATP-binding protein [K09810; EC 7.6.2.-]
* JG540_03595: ABC transporter permease [K09811]
* ftsE (JG540_03590): cell division ATP-binding protein FtsE [K09812]
* JG540_05990: ABC transporter ATP-binding protein [K18887]
* JG540_05985: ABC transporter ATP-binding protein [K18888]
* cydC (JG540_06490): thiol reductant ABC exporter subunit CydC [K16012]
* cydD (JG540_06485): thiol reductant ABC exporter subunit CydD [K16013]

The pathway described above: ABC transporters - Actinomyces weissii
KEGG pathway awe02010
Class: Environmental Information Processing > Membrane transport

The ATP-binding cassette (ABC) transporters form one of the largest known protein families, and are widespread in bacteria, archaea, and eukaryotes. They couple ATP hydrolysis to active transport of a wide variety of substrates such as ions, sugars, lipids, sterols, peptides, proteins, and drugs. The structure of a prokaryotic ABC transporter usually consists of three components; typically two integral membrane proteins each having six transmembrane segments, two peripheral proteins that bind and hydrolyze ATP, and a periplasmic (or lipoprotein) substrate-binding protein. Many of the genes for the three components form operons as in fact observed in many bacterial and archaeal genomes. On the other hand, in a typical eukaryotic ABC transporter, the membrane spanning protein and the ATP-binding protein are fused, forming a multi-domain protein with the membrane-spanning domain (MSD) and the nucleotide-binding domain (NBD).
